EMBL GEMs Xanthomarina gelatinilytica AK20: Exchange and demand reactions
Organism: Xanthomarina gelatinilytica AK20
101 reactions.

Boundary reactions, extracellular space, both ways: D-Glucose; H2O; H+; L-Leucine; 3-Methylbutanoic acid; L-Alanine; Chloride; 4-Aminobutanoate; Acetaldehyde; Acetate; Phosphate; Adenosine; Ammonium; Agmatine; L-Malate; D-Alanyl-D-alanine; L-Asparagine; D-Alanine; L-Glutamine; Glycine; L-Arginine; Allantoin; N-Acetyl-D-glucosamine(anhydrous)N-Acetylmuramic acid; L-Lysine; Ornithine; Arsenite; Arsenate; Potassium; L-Proline; Methanol; Butyrate (n-C4:0); Calcium; Cellulose (n=4 repeating units); Citrate; Magnesium; Mn2+; Co2+; Zinc; Formate; Oxalate; CO2; Cu2+; O2; L-Glutamate; Cytidine; Deoxyadenosine; Deoxycytidine; D-Serine; Deoxyuridine; Celluose (n=500 repeating units, beta-1,4 glc); Ethanol; H2; Fe2+; Enterochelin; Fe-enterobactin; Sn-Glycero-3-phosphoethanolamine; D-Glucose 6-phosphate; Galactitol; Reduced glutathione; D-Gluconate; D-Glucuronate; Beta-1,3/1,4-glucan (Barley, n=1500, Glc beta1->3,4 Glc); Beta-1,3/1,4-glucan (Barley, n=6, Glc beta1->3,4 Glc); Beta-1,3/1,4-glucan (Barley, n=4, Glc beta1->3,4 Glc); D-Glyceraldehyde; Glycolate; Glycerol; Oxidized glutathione; Hydrogen peroxide; Guanine; Hydrogen sulfide; 4-Hydroxyphenylacetate; Hypoxanthine; Isobutyrate; L-Isoleucine; Myo-Inositol; KDO(2)-lipid IV(A); L-alanine-L-glutamate; L-Lactate; D-Mannose 1-phosphate; Undecaprenyl diphosphate; Nitrite; Nitrate; Uridine; Undecaprenyl diphosphate galactose-rhamnose-mannose-abequose-acetyl; Phenylacetic acid; Propanal; Propionate (n-C3:0); L-Prolinylglycine; Pyridoxine; Pyruvate; Sulfate; L-Valine; Sulfur; Thiamin; Thymidine; Toluene; Undecaprenyl phosphate.
Boundary reactions, cytosol, leaves the system: 5'-deoxyribose; Heme O; Lipoate (protein bound).